A KEGG organism pathway
Organism: Gimesia algae (Prokaryotes > Bacteria > Planctomycetota > Gimesia)
Projected from a reference pathway through KEGG orthologs, so not all of it need apply to this organism.
Only part of this genome's gene assignments is listed here.

Reaction sequence 1
1. L-Aspartate => 4-Phospho-L-aspartate. ATP + L-Aspartate <=> ADP + 4-Phospho-L-aspartate (R00480, EC 2.7.2.4). Catalysed by aspartate kinase: lysC (Pan161_10280), yclM (Pan161_17150).
2. 4-Phospho-L-aspartate => L-Aspartate 4-semialdehyde. L-Aspartate 4-semialdehyde + Orthophosphate + NADP+ <=> 4-Phospho-L-aspartate + NADPH + H+ (R02291, EC 1.2.1.11). Catalysed by aspartate-semialdehyde dehydrogenase: asd (Pan161_12150).
3. L-Aspartate 4-semialdehyde => (2S,4S)-4-Hydroxy-2,3,4,5-tetrahydrodipicolinate. L-Aspartate 4-semialdehyde + Pyruvate <=> (2S,4S)-4-Hydroxy-2,3,4,5-tetrahydrodipicolinate + H2O (R10147, EC 4.3.3.7). Catalysed by 4-hydroxy-tetrahydrodipicolinate synthase: dapA_1 (Pan161_05510), dapA_2 (Pan161_18990), dapA_3 (Pan161_19780), dapA_4 (Pan161_22990), Pan161_23540.
4. (2S,4S)-4-Hydroxy-2,3,4,5-tetrahydrodipicolinate => 2,3,4,5-Tetrahydrodipicolinate. 2,3,4,5-Tetrahydrodipicolinate + NAD+ + H2O <=> (2S,4S)-4-Hydroxy-2,3,4,5-tetrahydrodipicolinate + NADH + H+ (R04198, EC 1.17.1.8). Catalysed by 4-hydroxy-tetrahydrodipicolinate reductase: dapB (Pan161_29800). Alternatively: 2,3,4,5-Tetrahydrodipicolinate + NADP+ + H2O <=> (2S,4S)-4-Hydroxy-2,3,4,5-tetrahydrodipicolinate + NADPH + H+ (R04199, EC 1.17.1.8). Catalysed by 4-hydroxy-tetrahydrodipicolinate reductase: dapB.
5. 2,3,4,5-Tetrahydrodipicolinate <=> LL-2,6-Diaminoheptanedioate. LL-2,6-Diaminoheptanedioate + 2-Oxoglutarate <=> 2,3,4,5-Tetrahydrodipicolinate + L-Glutamate + H2O (R07613, EC 2.6.1.83). Catalysed by LL-diaminopimelate aminotransferase: dapL (Pan161_62430).
6. LL-2,6-Diaminoheptanedioate <=> meso-2,6-Diaminoheptanedioate (R02735, EC 5.1.1.7). Catalysed by diaminopimelate epimerase: dapF (Pan161_57440).
7. meso-2,6-Diaminoheptanedioate => L-Lysine. meso-2,6-Diaminoheptanedioate <=> L-Lysine + CO2 (R00451, EC 4.1.1.20). Catalysed by diaminopimelate decarboxylase: lysA_1 (Pan161_03540), lysA_2 (Pan161_12160).

Further reactions
- 2-Oxoadipate <=> L-2-Aminoadipate. L-2-Aminoadipate + 2-Oxoglutarate <=> 2-Oxoadipate + L-Glutamate (R01939, EC 2.6.1.39). Catalysed by 2-aminoadipate transaminase: lysN (Pan161_60660).
- N-Succinyl-2-L-amino-6-oxoheptanedioate <=> N-Succinyl-LL-2,6-diaminoheptanedioate. N-Succinyl-LL-2,6-diaminoheptanedioate + 2-Oxoglutarate <=> N-Succinyl-2-L-amino-6-oxoheptanedioate + L-Glutamate (R04475, EC 2.6.1.17). Catalysed by acetylornithine/N-succinyldiaminopimelate aminotransferase: argD (Pan161_44770).
- meso-2,6-Diaminoheptanedioate => UDP-N-acetylmuramoyl-L-alanyl-gamma-D-glutamyl-meso-2,6-diaminopimelate. ATP + UDP-N-acetylmuramoyl-L-alanyl-D-glutamate + meso-2,6-Diaminoheptanedioate <=> ADP + Orthophosphate + UDP-N-acetylmuramoyl-L-alanyl-gamma-D-glutamyl-meso-2,6-diaminopimelate (R02788, EC 6.3.2.13). Catalysed by UDP-N-acetylmuramoyl-L-alanyl-D-glutamate--2,6-diaminopimelate ligase: murE (Pan161_10330).
- UDP-N-acetylmuramoyl-L-alanyl-gamma-D-glutamyl-meso-2,6-diaminopimelate => UDP-N-acetylmuramoyl-L-alanyl-D-glutamyl-6-carboxy-L-lysyl-D-alanyl-D-alanine. ATP + UDP-N-acetylmuramoyl-L-alanyl-gamma-D-glutamyl-meso-2,6-diaminopimelate + D-Alanyl-D-alanine <=> ADP + Orthophosphate + UDP-N-acetylmuramoyl-L-alanyl-D-glutamyl-6-carboxy-L-lysyl-D-alanyl-D-alanine (R04617, EC 6.3.2.10). Catalysed by UDP-N-acetylmuramoyl-tripeptide--D-alanyl-D-alanine ligase: murF (Pan161_10320).
- L-Homoserine <=> L-Aspartate 4-semialdehyde. L-Homoserine + NAD+ <=> L-Aspartate 4-semialdehyde + NADH + H+ (R01773, EC 1.1.1.3). Catalysed by homoserine dehydrogenase: hom (Pan161_30750).
- L-Homoserine <=> L-Aspartate 4-semialdehyde. L-Homoserine + NADP+ <=> L-Aspartate 4-semialdehyde + NADPH + H+ (R01775, EC 1.1.1.3). Catalysed by homoserine dehydrogenase: hom.

Name of this pathway: Lysine biosynthesis - Gimesia algae
KEGG pathway gax00300
Class: Metabolism > Amino acid metabolism

Modules complete in this genome
- Lysine biosynthesis, DAP aminotransferase pathway, aspartate => lysine (M00527)
